Nonsense-Mediated Decay (NMD)

Organism: Drosophila melanogaster
Source: Reactome R-DME-927802; GO: nuclear-transcribed mRNA catabolic process, nonsense-mediated decay (GO:0000184)

Inferred computationally, by protein orthology, from the curated human pathway; names of forms and residue numbers follow that pathway's proteins.

Part of: Metabolism of RNA
Sub-pathways:
- Nonsense Mediated Decay (NMD) enhanced by the Exon Junction Complex (EJC)
- Nonsense Mediated Decay (NMD) independent of the Exon Junction Complex (EJC)

PMID: 19859661, 21496649, 17671086, 17531985, 17352659, 20795950, 19359157, 18524595, 19010255

Members (sub-pathways included) (100): CG3857, CG4612, CG6729, CG7483, Cbp20, Cbp80, Pp2A-29B, RnpS1, RpL10, RpL10Ab, RpL11, RpL12, RpL13, RpL13A, RpL14, RpL15, RpL17, RpL18, RpL18A, RpL19, RpL21, RpL22, RpL22-like, RpL23, RpL23A, RpL24, RpL26, RpL27, RpL27A, RpL28, RpL29, RpL3, RpL30, RpL31, RpL32, RpL35, RpL35A, RpL36, RpL36A, RpL37-1, RpL38, RpL39, RpL4, RpL40, RpL5, RpL6, RpL7, RpL7A, RpL8, RpL9, RpLP0, RpLP1, RpLP2, RpS10b, RpS11, RpS12, RpS13, RpS14a, RpS14b, RpS15, RpS15Aa, RpS16, RpS17, RpS18, RpS19a, RpS2, RpS20, RpS21, RpS23, RpS24, RpS25, RpS26, RpS27, RpS28b, RpS29, RpS3, RpS3A, RpS4, RpS5a, RpS5b, RpS6, RpS7, RpS8, RpS9, Smg5, Smg6, Ubi-p5E, Upf1, Upf2, Upf3, btz, eIF4G1, eRF1, eRF3, mago, mts, pAbp, sta, tsu, tws